# Araip.2R7TR targets

Organism: Arachis ipaensis
Source: PlantRegMap
Method: promoter scan with the factor's binding motif, no further support

Genes with the motif in their promoter (354):
Araip.L8VR7, Araip.P3AY9, Araip.W5P3N, Araip.2LZ6R, Araip.RIP0U, Araip.6T797, Araip.YD2UW, Araip.T00B1, Araip.MM6Q1, Araip.LYH0H, Araip.5ZU5I, Araip.T7L11, Araip.31NIH, Araip.ID9UW, Araip.EG329, Araip.IU6UY, Araip.UBF68, Araip.XZ67Q, Araip.0UY2I, Araip.V0GV4, Araip.4Z1VV, Araip.4L6ND, Araip.ID5XH, Araip.3P2H0, Araip.8E1VL,
Araip.LXT0U, Araip.A7P3W, Araip.RNU9Y, Araip.64VQT, Araip.TCV1L, Araip.W0YF9, Araip.BB229, Araip.MGX9U, Araip.IY2B6, Araip.065HJ, Araip.S6RBI, Araip.I87YL, Araip.7X85Q, Araip.XAB60, Araip.T15Z8, Araip.43S1A, Araip.IB6UN, Araip.FU2CT, Araip.U02GD, Araip.GG0IE, Araip.P22I5, Araip.3LG69, Araip.TN1HS, Araip.P5CS5, Araip.GU3QS,
Araip.A19V6, Araip.A54EI, Araip.B70E8, Araip.26B8A, Araip.N5K6I, Araip.DDW6J, Araip.FGD5D, Araip.9IQ70, Araip.32WMX, Araip.X0N4G, Araip.KW8WN, Araip.AWD5S, Araip.LZ8HP, Araip.MRY1N, Araip.L882J, Araip.XKV29, Araip.9F2SW, Araip.C0DAN, Araip.YA28P, Araip.RRB3U, Araip.FJE00, Araip.BE0YC, Araip.2RR3J, Araip.TC3MQ, Araip.0301B,
Araip.95ELM, Araip.48KNK, Araip.F29GY, Araip.01WPA, Araip.T1LFM, Araip.UQ44M, Araip.65ILZ, Araip.0W7JK, Araip.UQJ35, Araip.3Y1JD, Araip.M8HBP, Araip.4CB7E, Araip.90SS4, Araip.V2DVY, Araip.F85DY, Araip.E2U1G, Araip.WZW5I, Araip.LY559, Araip.A6LYP, Araip.Q0NBV, Araip.DYQ3S, Araip.2J2XP, Araip.984Y3, Araip.M8TH1, Araip.Q8S7Q,
Araip.WT5FY, Araip.H5QZ8, Araip.Y7XKA, Araip.T8Q01, Araip.T43DP, Araip.MR2TJ, Araip.LW4LX, Araip.3114B, Araip.4XH4K, Araip.FY20E, Araip.G0W1M, Araip.XYM9E, Araip.AYS91, Araip.37JBR, Araip.59LK4, Araip.YME1C, Araip.JS5GT, Araip.8DG38, Araip.R525U, Araip.GJ3XN, Araip.4Y1WH, Araip.37B26, Araip.XV528, Araip.DM7J7, Araip.V7KPN,
Araip.FH5DK, Araip.VWL5T, Araip.TV2WR, Araip.64V16, Araip.7WP1Y, Araip.Q51LH, Araip.3D8HY, Araip.C1YUH, Araip.89YCF, Araip.9DN84, Araip.MLW7G, Araip.Y3D2G, Araip.32VXM, Araip.Y5AH6, Araip.ZEF7Z, Araip.LN689, Araip.LUZ4E, Araip.SQ8BM, Araip.R1256, Araip.27D9G, Araip.Q1BR2, Araip.L3FNQ, Araip.VU1G7, Araip.16BZ6, Araip.NB9TP,
Araip.9C66I, Araip.XJE79, Araip.L6J2Z, Araip.BQI2P, Araip.UD37S, Araip.776KY, Araip.28XCW, Araip.LSE6T, Araip.PE37B, Araip.Y0LS8, Araip.Z7WJG, Araip.8QM0W, Araip.G23LP, Araip.0BE40, Araip.ZR190, Araip.J6LWE, Araip.B99UQ, Araip.FPG47, Araip.Z4384, Araip.321WW, Araip.IJ253, Araip.GQ8VC, Araip.32JR1, Araip.HM06Z, Araip.78DPR,
Araip.MIY8R, Araip.U4S44, Araip.VZU7Q, Araip.IFK0L, Araip.J07QT, Araip.1B82K, Araip.56KW8, Araip.TL8KH, Araip.1EL9Y, Araip.DAC9M, Araip.VJ6C1, Araip.4I51Y, Araip.J9LVH, Araip.K5LLB, Araip.KLW73, Araip.C92HZ, Araip.8H8TB, Araip.LH7JB, Araip.C51U8, Araip.PLC3S, Araip.K2K80, Araip.TG277, Araip.P802P, Araip.V0Q01, Araip.L3I3U,
Araip.WGY3Q, Araip.03GF9, Araip.W5PYV, Araip.R3WGN, Araip.HXT1B, Araip.WA4G7, Araip.45L2E, Araip.U1T62, Araip.1H6HS, Araip.43M64, Araip.QR4LR, Araip.J0J61, Araip.UU27Z, Araip.J1HT6, Araip.HHU9T, Araip.IH9DT, Araip.MW5R6, Araip.L60YZ, Araip.D36VL, Araip.X1H45, Araip.PA207, Araip.C61NX, Araip.51SDF, Araip.UY6ZE, Araip.7B15L,
Araip.SSR3W, Araip.M57JB, Araip.5W8S7, Araip.LJC0I, Araip.14QYU, Araip.LMJ3R, Araip.B7ZYF, Araip.CWN8K, Araip.ATM4H, Araip.Y12AR, Araip.68UU0, Araip.N6UK3, Araip.KRZ8E, Araip.XD9BF, Araip.MU5BG, Araip.L32UQ, Araip.G2IHZ, Araip.H9GD5, Araip.Z799T, Araip.G2X2P, Araip.HPE6X, Araip.D2CP3, Araip.5FQ26, Araip.91XY3, Araip.MWQ9H,
Araip.FG5GV, Araip.WB0AG, Araip.H2F59, Araip.5TZ98, Araip.SJ1WA, Araip.X4AF7, Araip.CQS7D, Araip.SL2DI, Araip.0ZL8H, Araip.0E2LR, Araip.UGV6F, Araip.PRI0M, Araip.CWT75, Araip.J1I87, Araip.UD7ZI, Araip.D9NSP, Araip.Q6GZP, Araip.G6BMC, Araip.W1XHN, Araip.52AV7, Araip.N7RGK, Araip.XL28N, Araip.H0SUN, Araip.NNB9H, Araip.VG57R,
Araip.Q7F6I, Araip.P78H4, Araip.MJQ4U, Araip.EZY92, Araip.E35DJ, Araip.J87V9, Araip.Z5484, Araip.HSY6Q, Araip.SBS59, Araip.S7K60, Araip.X3UTX, Araip.K29C9, Araip.QI21Q, Araip.2K86D, Araip.U2S9Q, Araip.A0JPB, Araip.XW60B, Araip.NA1S2, Araip.MLK6S, Araip.FM6GG, Araip.Y81SY, Araip.P7PCB, Araip.3D3W2, Araip.ZX319, Araip.92Y3M,
Araip.HK73P, Araip.Q0TMR, Araip.HN2WJ, Araip.CF1GV, Araip.97B4X, Araip.L1QAC, Araip.2B1HY, Araip.H0BY2, Araip.X2PZC, Araip.M9VKA, Araip.KUA9R, Araip.TUY4W, Araip.57HYI, Araip.BI06T, Araip.L37FR, Araip.47B0J, Araip.VSQ2W, Araip.N8VES, Araip.JJJ8N, Araip.EV8HR, Araip.847WN, Araip.B7VXZ, Araip.XIS5I, Araip.4817H, Araip.65APQ,
Araip.50WXC, Araip.674KL, Araip.6S3M7, Araip.EAS3P, Araip.I1CUB, Araip.7AB98, Araip.F0WWP, Araip.47LG0, Araip.0G5IG, Araip.W5IWR, Araip.XA61K, Araip.IZW7Y, Araip.7YB9B, Araip.5J1JM, Araip.4P0DM, Araip.KXJ7T, Araip.HG5SB, Araip.XX12L, Araip.NE66Z, Araip.SH4LN, Araip.XWP37, Araip.3Z13H, Araip.H0F0E, Araip.FVP76, Araip.MY2WL,
Araip.Z4781, Araip.M498N, Araip.704CD, Araip.107NX
